CTP biosynthesis via de novo pathway in Sinocyclocheilus grahami

Class: Pyrimidine metabolism. Proteins placed by automatic annotation (unreviewed entries).

Sub-pathway: CTP from UDP
Step 2 of 2: CTP synthase (glutamine hydrolyzing) (EC 6.3.4.2). Genes: ctps1b (A0A672LER9), LOC107566927 (A0A672MH32), ENSSGRG00000042134.1 (A0A672R3I1), ctps1a (A0A672SZI2)
  UTP + L-glutamine + ATP + H2O = CTP + L-glutamate + ADP + phosphate + 2 H(+) [RHEA:26426]
